Nucleotide metabolism

Organism: Panicum hallii ("FIL2")
Source: Plant Reactome R-PHA-5655149; GO: nucleotide metabolic process (GO:0009117)

Inferred computationally, by protein orthology, from the curated rice pathway; names of forms and residue numbers follow that pathway's proteins.

Part of: Metabolism and regulation
Child pathways:
- PRPP biosynthesis I
- Ureide biosynthesis

Genes (sub-pathways included) (11): GQ55_1G022200, GQ55_1G363600, GQ55_3G042200, GQ55_4G082700, GQ55_5G010000, GQ55_5G080300, GQ55_5G175800, GQ55_8G042700, GQ55_9G063300, GQ55_9G428600, GQ55_9G454300